L-arginine biosynthesis in Physeter macrocephalus

Class: Amino-acid biosynthesis. Proteins placed by automatic annotation (unreviewed entries).

Sub-pathway: L-arginine from L-ornithine and carbamoyl phosphate
Step 2 of 3: argininosuccinate synthase (EC 6.3.4.5). Genes: ASS1 (A0A455BW05)
  L-citrulline + L-aspartate + ATP = 2-(N(omega)-L-arginino)succinate + AMP + diphosphate + H(+) [RHEA:10932]
Step 3 of 3: argininosuccinate lyase (EC 4.3.2.1). Genes: ASL (A0A2Y9TJ67)
  2-(N(omega)-L-arginino)succinate = fumarate + L-arginine [RHEA:24020]

Not placed at a step:
Other members. Genes: LOC114485298 (A0A455BE80)
